Propanoate metabolism in Bacteroides coprophilus (metagenomic species pangenome msp_0114)
Subsystem of Gut microbiome atlas model msp_0114, a genome-scale metabolic model of Bacteroides coprophilus (metagenomic species pangenome msp_0114). It holds 10 reactions.
The model file names no subsystems; reactions are grouped by the subsystem or pathway that their identifiers have in BiGG, VMH, KEGG or MetaCyc, so a group may be only a fragment of its pathway.

1. Propinol adenylate:CoA ligase (AMP-forming) (rxn00675), EC 6.2.1.1, 6.2.1.17
   CoA + Propionyladenylate → AMP + Propionyl-CoA  (cytosol)

2. acetyl-CoA:phosphate acetyltransferase (rxn00670), EC 2.3.1.8
   Phosphate + H+ + Propionyl-CoA ⇌ CoA + Propionyl phosphate  (cytosol)

3. ATP:acetate phosphotransferase (rxn00985), EC 2.7.2.1, 2.7.2.15
   ADP + Propionyl phosphate → ATP + H+ + Propionate  (cytosol)

4. Propanoyl-CoA:(acceptor) 2,3-oxidoreductase (rxn06691), EC 1.3.99.3
   Propionyl-CoA + Electron-transferring flavoprotein ⇌ Acrylyl-CoA + Reduced electron-transferring flavoprotein  (cytosol)

5. Glycerone-phosphate phospho-lyase (rxn00748), EC 4.2.3.3
   Glycerone-phosphate → Phosphate + H+ + 2-Oxopropanal  (cytosol)

6. Propanoate:CoA ligase (AMP-forming) (rxn00986), EC 6.2.1.1, 6.2.1.17
   PPi + Propionyladenylate → ATP + H+ + Propionate  (cytosol)

7. Acetoacetyl-CoA:acetate CoA-transferase (rxn00990), EC 2.8.3.8
   Acetate + Acetoacetyl-CoA ⇌ Acetyl-CoA + Acetoacetate  (cytosol)

8. Propane-1,2-diol:NAD+ oxidoreductase (rxn01615), EC 1.1.1.77
   NADH + H+ + L-Lactaldehyde → NAD + 1,2-Propanediol  (cytosol)

9. Propane-1,2-diol hydro-lyase (rxn01709), EC 4.2.1.28
   1,2-Propanediol → H2O + Propanal  (cytosol)

10. Acetyl-CoA:formate C-acetyltransferase (rxn04794), EC 2.3.1.54
   CoA + 2-Oxobutyrate → Formate + Propionyl-CoA  (cytosol)